Glycerophospholipid metabolism - Monosiga brevicollis
KEGG pathway mbr00564
Organism: Monosiga brevicollis (Eukaryotes > Protists > other Opisthokonta > Choanoflagellates)
Derived from the reference map by orthology, which does not show that the pathway is active here.
Class: Metabolism > Lipid metabolism

[Phosphatidylcholine (PC) biosynthesis, PE => PC (module M00091, complete in this genome)]
Step 1: Phosphatidylethanolamine => Phosphatidyl-N-methylethanolamine. S-Adenosyl-L-methionine + Phosphatidylethanolamine <=> S-Adenosyl-L-homocysteine + Phosphatidyl-N-methylethanolamine (R02056, EC 2.1.1.17). Catalysed by phosphatidylethanolamine/phosphatidyl-N-methylethanolamine N-methyltransferase: MONBRDRAFT_33076.
Step 2: Phosphatidyl-N-methylethanolamine => Phosphatidyl-N-dimethylethanolamine. S-Adenosyl-L-methionine + Phosphatidyl-N-methylethanolamine <=> S-Adenosyl-L-homocysteine + Phosphatidyl-N-dimethylethanolamine (R03424, EC 2.1.1.71). Catalysed by phosphatidylethanolamine/phosphatidyl-N-methylethanolamine N-methyltransferase: MONBRDRAFT_33076.
Step 3: Phosphatidyl-N-dimethylethanolamine => Phosphatidylcholine. S-Adenosyl-L-methionine + Phosphatidyl-N-dimethylethanolamine <=> S-Adenosyl-L-homocysteine + Phosphatidylcholine (R01320, EC 2.1.1.71). Catalysed by phosphatidylethanolamine/phosphatidyl-N-methylethanolamine N-methyltransferase: MONBRDRAFT_33076.

[Phosphatidylethanolamine (PE) biosynthesis, ethanolamine => PE (module M00092, partly present)]
Step 1: Ethanolamine => Ethanolamine phosphate. ATP + Ethanolamine <=> ADP + Ethanolamine phosphate (R01468, EC 2.7.1.82). Catalysed by ethanolamine kinase: MONBRDRAFT_34561.
Step 2: Ethanolamine phosphate => CDP-ethanolamine. CTP + Ethanolamine phosphate <=> Diphosphate + CDP-ethanolamine (R02038, EC 2.7.7.14). Catalysed by ethanolamine-phosphate cytidylyltransferase: MONBRDRAFT_20281.
Step 3: CDP-ethanolamine => Phosphatidylethanolamine. Reaction R02057. No gene is listed for this step.

[Further reactions]
  Acetylcholine => Choline. Acetylcholine + H2O <=> Choline + Acetate (R01026, EC 3.1.1.7). Catalysed by acetylcholinesterase: MONBRDRAFT_38638.
  Phosphatidate => 1,2-Diacyl-sn-glycerol. Phosphatidate + H2O <=> 1,2-Diacyl-sn-glycerol + Orthophosphate (R02239, EC 3.1.3.4). Catalysed by diacylglycerol diphosphate phosphatase / phosphatidate phosphatase: MONBRDRAFT_28266.
  1,2-Diacyl-sn-glycerol => Phosphatidate. ATP + 1,2-Diacyl-sn-glycerol <=> ADP + Phosphatidate (R02240, EC 2.7.1.107). Catalysed by diacylglycerol kinase (ATP): MONBRDRAFT_37869, MONBRDRAFT_29810.
  1,2-Diacyl-sn-glycerol => Diacylglycerylhomoserine. 1,2-Diacyl-sn-glycerol + S-Adenosyl-L-methionine <=> Diacylglycerylhomoserine + 5'-Methylthioadenosine (R09072). Catalysed by betaine lipid synthase: MONBRDRAFT_36263.
  Diacylglycerylhomoserine => Diacylglyceryl-N,N,N-trimethylhomoserine. Diacylglycerylhomoserine + 3 S-Adenosyl-L-methionine <=> Diacylglyceryl-N,N,N-trimethylhomoserine + 3 S-Adenosyl-L-homocysteine (R09073). Catalysed by betaine lipid synthase: MONBRDRAFT_36263.
  Phosphatidylcholine => 1-Acyl-sn-glycero-3-phosphocholine. Phosphatidylcholine + H2O <=> 1-Acyl-sn-glycero-3-phosphocholine + Fatty acid (R01315, EC 3.1.1.4). Catalysed by TAG lipase / steryl ester hydrolase / phospholipase A2 / LPA acyltransferase: MONBRDRAFT_31257.
  1-Acyl-sn-glycero-3-phosphocholine => Phosphatidylcholine. Acyl-CoA + 1-Acyl-sn-glycero-3-phosphocholine <=> CoA + Phosphatidylcholine (R01318, EC 2.3.1.23). Catalysed by lysophosphatidylcholine acyltransferase / lyso-PAF acetyltransferase: MONBRDRAFT_33064.
  Phosphatidylcholine => 1-Acyl-sn-glycero-3-phosphocholine. Phosphatidylcholine + Sterol <=> 1-Acyl-sn-glycero-3-phosphocholine + Steryl ester (R02114, EC 2.3.1.43). Catalysed by lecithin-cholesterol acyltransferase: MONBRDRAFT_22180, MONBRDRAFT_9050, MONBRDRAFT_37422.
  1-Acyl-sn-glycero-3-phosphocholine => sn-Glycero-3-phosphocholine. 1-Acyl-sn-glycero-3-phosphocholine + H2O <=> sn-Glycero-3-phosphocholine + Fatty acid (R02746, EC 3.1.1.5). Catalysed by lysophospholipid hydrolase: MONBRDRAFT_16206.
  sn-Glycerol 3-phosphate <=> Glycerone phosphate. sn-Glycerol 3-phosphate + NAD+ <=> Glycerone phosphate + NADH + H+ (R00842, EC 1.1.1.8). Catalysed by glycerol-3-phosphate dehydrogenase (NAD+): MONBRDRAFT_8394.
  1-Acyl-sn-glycerol 3-phosphate => Phosphatidate. Phosphatidate + CoA <=> 1-Acyl-sn-glycerol 3-phosphate + Acyl-CoA (R02241, EC 2.3.1.51). Catalysed by lysocardiolipin and lysophospholipid acyltransferase: MONBRDRAFT_37759; lysophosphatidic acid acyltransferase / lysophosphatidylinositol acyltransferase: MONBRDRAFT_32290; TAG lipase / steryl ester hydrolase / phospholipase A2 / LPA acyltransferase: MONBRDRAFT_31257; lysophosphatidiate acyltransferase: MONBRDRAFT_29236, MONBRDRAFT_10933.
  sn-Glycerol 3-phosphate => 1-Acyl-sn-glycerol 3-phosphate. sn-Glycerol 3-phosphate + Acyl-CoA <=> 1-Acyl-sn-glycerol 3-phosphate + CoA (R00851, EC 2.3.1.15). Catalysed by glycerol-3-phosphate O-acyltransferase 3/4: MONBRDRAFT_29885; glycerol-3-phosphate O-acyltransferase / dihydroxyacetone phosphate acyltransferase: MONBRDRAFT_14444.
  2-Acyl-sn-glycero-3-phosphocholine => sn-Glycero-3-phosphocholine. 2-Acyl-sn-glycero-3-phosphocholine + H2O <=> sn-Glycero-3-phosphocholine + Fatty acid (R02747, EC 3.1.1.5). Catalysed by lysophospholipid hydrolase: MONBRDRAFT_16206.
  Ethanolamine phosphate => Acetaldehyde. Ethanolamine phosphate + H2O <=> Acetaldehyde + Ammonia + Orthophosphate (R00748, EC 4.2.3.2). Catalysed by ethanolamine-phosphate phospho-lyase: MONBRDRAFT_30473.
  Phosphatidylethanolamine => 1-Acyl-sn-glycero-3-phosphoethanolamine. Phosphatidylethanolamine + H2O <=> 1-Acyl-sn-glycero-3-phosphoethanolamine + Fatty acid (R02053, EC 3.1.1.4). Catalysed by TAG lipase / steryl ester hydrolase / phospholipase A2 / LPA acyltransferase: MONBRDRAFT_31257.
  1-Acyl-sn-glycero-3-phosphoethanolamine => sn-Glycero-3-phosphoethanolamine. 1-Acyl-sn-glycero-3-phosphoethanolamine + H2O <=> Fatty acid + sn-Glycero-3-phosphoethanolamine (R03416, EC 3.1.1.5). Catalysed by lysophospholipid hydrolase: MONBRDRAFT_16206.
  2-Acyl-sn-glycero-3-phosphoethanolamine => sn-Glycero-3-phosphoethanolamine. 2-Acyl-sn-glycero-3-phosphoethanolamine + H2O <=> Fatty acid + sn-Glycero-3-phosphoethanolamine (R03417, EC 3.1.1.5). Catalysed by lysophospholipid hydrolase: MONBRDRAFT_16206.
  CDP-diacylglycerol => Phosphatidylglycerophosphate. CDP-diacylglycerol + sn-Glycerol 3-phosphate <=> CMP + Phosphatidylglycerophosphate (R01801, EC 2.7.8.5). Catalysed by CDP-diacylglycerol---glycerol-3-phosphate 3-phosphatidyltransferase: MONBRDRAFT_34369.
  Phosphatidylglycerophosphate => Phosphatidylglycerol. Phosphatidylglycerophosphate + H2O <=> Phosphatidylglycerol + Orthophosphate (R02029, EC 3.1.3.27). Catalysed by phosphatidylglycerophosphatase: MONBRDRAFT_25411.
  Monolysocardiolipin => Cardiolipin. Acyl-CoA + Monolysocardiolipin <=> CoA + Cardiolipin (R09037, EC 2.3.1.-). Catalysed by monolysocardiolipin acyltransferase: MONBRDRAFT_33822; lysocardiolipin and lysophospholipid acyltransferase: MONBRDRAFT_37759.
  CDP-diacylglycerol => 1-Phosphatidyl-D-myo-inositol. CDP-diacylglycerol + myo-Inositol <=> CMP + 1-Phosphatidyl-D-myo-inositol (R01802, EC 2.7.8.11). Catalysed by CDP-diacylglycerol--inositol 3-phosphatidyltransferase: MONBRDRAFT_22098.
  1-Acylglycerophosphoinositol => 1-Phosphatidyl-D-myo-inositol. Acyl-CoA + 1-Acylglycerophosphoinositol <=> CoA + 1-Phosphatidyl-D-myo-inositol (R09034, EC 2.3.1.-). Catalysed by lysocardiolipin and lysophospholipid acyltransferase: MONBRDRAFT_37759; lysophosphatidic acid acyltransferase / lysophosphatidylinositol acyltransferase: MONBRDRAFT_32290.
  1-Acyl-sn-glycero-3-phosphoglycerol => Phosphatidylglycerol. Acyl-CoA + 1-Acyl-sn-glycero-3-phosphoglycerol <=> CoA + Phosphatidylglycerol (R09036, EC 2.3.1.-). Catalysed by lysophosphatidylcholine acyltransferase / lyso-PAF acetyltransferase: MONBRDRAFT_33064; lysocardiolipin and lysophospholipid acyltransferase: MONBRDRAFT_37759.

[Compounds on the reference map, across all species]
Acyl-CoA; L-Serine; Acetaldehyde; sn-Glycerol 3-phosphate; Glycerone phosphate; Choline; Phosphatidylcholine; Ethanolamine; CDP-diacylglycerol; CDP-choline; Phosphatidylglycerol; Ethanolamine phosphate; Phosphatidylethanolamine; Phosphatidate; CDP-glycerol; CDP-ethanolamine; Choline phosphate; sn-Glycerol 1-phosphate; 1,2-Diacyl-sn-glycerol; sn-Glycero-3-phosphocholine; 1-Acyl-sn-glycerol 3-phosphate; 1-Phosphatidyl-D-myo-inositol; N-Methylethanolamine phosphate; sn-Glycero-3-phosphoethanolamine; Phosphatidyl-N-methylethanolamine; Acetylcholine; Phosphatidylserine; Acylglycerone phosphate; 1-Acylglycerophosphoinositol; L-Serine-phosphoethanolamine; Phosphatidylglycerophosphate; 2-Acyl-sn-glycerol 3-phosphate; 1-Acyl-sn-glycero-3-phosphocholine; 2-Acyl-sn-glycero-3-phosphocholine; Phosphatidyl-N-dimethylethanolamine; 1-Acyl-sn-glycero-3-phosphoethanolamine; 3-(O-Geranylgeranyl)-sn-glycerol 1-phosphate; 2,3-Bis-(O-geranylgeranyl)-sn-glycerol 1-phosphate; 2-Acyl-sn-glycero-3-phosphoethanolamine; 2-Acyl-sn-glycero-3-phosphoserine; Aminoacyl-phosphatidylglycerol; Cardiolipin; Triethanolamine; Diethanolamine; Phosphodimethylethanolamine; CDP-2,3-bis-(O-geranylgeranyl)-sn-glycerol; 1-Acyl-sn-glycero-3-phosphoserine; 1-Acyl-sn-glycero-3-phosphoglycerol; Monolysocardiolipin; Diacylglycerylhomoserine; Diacylglyceryl-N,N,N-trimethylhomoserine; 2,3-Bis-(O-geranylgeranyl)-sn-glycero-1-phospho-L-serine; 2,3-Bis-(O-phytanyl)-sn-glycerol 1-phosphate; Heptaprenylglyceryl phosphate; Heptaprenylglycerol; Diacetylheptaprenylglycerol

[Modules complete in this genome]
  Phosphatidylcholine (PC) biosynthesis, PE => PC (M00091)

[Related pathways]
  Glycolysis / Gluconeogenesis; Glycine, serine and threonine metabolism; Glycerolipid metabolism; Inositol phosphate metabolism; Glycosylphosphatidylinositol (GPI)-anchor biosynthesis; Ether lipid metabolism; Pyruvate metabolism
